Lipoic acid metabolism - Natronomonas moolapensis
KEGG pathway nmo00785
Organism: Natronomonas moolapensis (Prokaryotes > Archaea > Methanobacteriota > Natronomonas)
The steps and any description are KEGG's general ones. This genome's genes are matched to them by orthology.
Class: Metabolism > Metabolism of cofactors and vitamins

Pyruvate oxidation, pyruvate => acetyl-CoA (module M00307, complete in this genome)
1. Pyruvate + Thiamin diphosphate => 2-(alpha-Hydroxyethyl)thiamine diphosphate. Pyruvate + Thiamin diphosphate <=> 2-(alpha-Hydroxyethyl)thiamine diphosphate + CO2 (R00014, EC 1.2.4.1). Catalysed by pyruvate dehydrogenase E1 component subunit alpha: oxdhA1 (Nmlp_1217), oxdhA2 (Nmlp_2303); pyruvate dehydrogenase E1 component subunit beta: oxdhB (Nmlp_1216).
2. 2-(alpha-Hydroxyethyl)thiamine diphosphate + Enzyme N6-(lipoyl)lysine <=> [Dihydrolipoyllysine-residue acetyltransferase] S-acetyldihydrolipoyllysine + Thiamin diphosphate (R03270, EC 1.2.4.1). Catalysed by pyruvate dehydrogenase E1 component subunit alpha: oxdhA1, oxdhA2; pyruvate dehydrogenase E1 component subunit beta: oxdhB.
3. [Dihydrolipoyllysine-residue acetyltransferase] S-acetyldihydrolipoyllysine => Acetyl-CoA + Enzyme N6-(dihydrolipoyl)lysine. Acetyl-CoA + Enzyme N6-(dihydrolipoyl)lysine <=> CoA + [Dihydrolipoyllysine-residue acetyltransferase] S-acetyldihydrolipoyllysine (R02569, EC 2.3.1.12). Catalysed by pyruvate dehydrogenase E2 component (dihydrolipoyllysine-residue acetyltransferase): dsa (Nmlp_1215).
Alternative to steps 1-3: Pyruvate => Acetyl-CoA. Pyruvate + CoA + NAD+ <=> Acetyl-CoA + CO2 + NADH + H+ (R00209, EC 1.2.1.104). Catalysed by pyruvate dehydrogenase E1 component subunit alpha: oxdhA1, oxdhA2; pyruvate dehydrogenase E1 component subunit beta: oxdhB; dihydrolipoyl dehydrogenase: lpdA1 (Nmlp_2291); pyruvate dehydrogenase E2 component (dihydrolipoyllysine-residue acetyltransferase): dsa. Alternatively: 2 Reduced ferredoxin + Acetyl-CoA + CO2 + 2 H+ <=> 2 Oxidized ferredoxin + Pyruvate + CoA (R01196, EC 1.2.7.1). Catalysed by pyruvate ferredoxin oxidoreductase alpha subunit: porA (Nmlp_3265); pyruvate ferredoxin oxidoreductase beta subunit: porB (Nmlp_3264).
4. Enzyme N6-(dihydrolipoyl)lysine <=> Enzyme N6-(lipoyl)lysine. Enzyme N6-(dihydrolipoyl)lysine + NAD+ <=> Enzyme N6-(lipoyl)lysine + NADH + H+ (R07618, EC 1.8.1.4). Catalysed by dihydrolipoyl dehydrogenase: lpdA1.

Glycine cleavage system (module M00621, partly present)
1. Glycine + Lipoylprotein => [Protein]-S8-aminomethyldihydrolipoyllysine + CO2. Reaction R03425. No gene is listed for this step.
2. [Protein]-S8-aminomethyldihydrolipoyllysine + Tetrahydrofolate <=> Dihydrolipoylprotein + 5,10-Methylenetetrahydrofolate + Ammonia (R04125, EC 2.1.2.10). Catalysed by glycine cleavage system T protein (aminomethyltransferase): gcvT (Nmlp_3564).
3. Dihydrolipoylprotein <=> Lipoylprotein. Dihydrolipoylprotein + NAD+ <=> Lipoylprotein + NADH + H+ (R03815, EC 1.8.1.4). Catalysed by dihydrolipoyl dehydrogenase: lpdA1.
4. From the substrate of step 2: Glycine + Tetrahydrofolate => Ammonia + 5,10-Methylenetetrahydrofolate. Glycine + Tetrahydrofolate + NAD+ <=> 5,10-Methylenetetrahydrofolate + Ammonia + CO2 + NADH + H+ (R01221, EC 1.4.1.27). Catalysed by dihydrolipoyl dehydrogenase: lpdA1; glycine cleavage system T protein (aminomethyltransferase): gcvT; glycine cleavage system H protein: gcvH (Nmlp_2988).

Lipoic acid biosynthesis, plants and bacteria, octanoyl-ACP => dihydrolipoyl-E2/H (module M00881, partly present)
1. Octanoyl-[acp] => [Lipoyl-carrier protein E2]-N6-octanoyl-L-lysine. Reaction R12427. No gene is listed for this step.
2. [Lipoyl-carrier protein E2]-N6-octanoyl-L-lysine => Enzyme N6-(dihydrolipoyl)lysine. [Lipoyl-carrier protein E2]-N6-octanoyl-L-lysine + [Fe-S] cluster scaffold protein carrying a [4Fe-4S]2+ cluster + 2 S-Adenosyl-L-methionine + 2 Reduced [2Fe-2S] ferredoxin + 8 H+ <=> Enzyme N6-(dihydrolipoyl)lysine + [Fe-S] cluster scaffold protein + 2 Hydrogen sulfide + 4 Fe2+ + 2 L-Methionine + 2 5'-Deoxyadenosine + 2 Oxidized [2Fe-2S] ferredoxin (R12423, EC 2.8.1.8). Catalysed by lipoyl synthase: lipA (Nmlp_1032).
3. From the substrate of step 1: Octanoyl-[acp] => [Glycine cleavage system H]-N6-octanoyl-L-lysine. Reaction R12428. No gene is listed for this step.
4. [Glycine cleavage system H]-N6-octanoyl-L-lysine => Dihydrolipoylprotein. [Glycine cleavage system H]-N6-octanoyl-L-lysine + [Fe-S] cluster scaffold protein carrying a [4Fe-4S]2+ cluster + 2 S-Adenosyl-L-methionine + 2 Reduced [2Fe-2S] ferredoxin + 8 H+ <=> Dihydrolipoylprotein + [Fe-S] cluster scaffold protein + 2 Hydrogen sulfide + 4 Fe2+ + 2 L-Methionine + 2 5'-Deoxyadenosine + 2 Oxidized [2Fe-2S] ferredoxin (R12424, EC 2.8.1.8). Catalysed by lipoyl synthase: lipA.

Further reactions
Dihydrolipoylprotein => Enzyme N6-(dihydrolipoyl)lysine. Dihydrolipoylprotein + Lipoyl-carrier protein E2 <=> Glycine cleavage system H + Enzyme N6-(dihydrolipoyl)lysine (R12432, EC 2.3.1.204). Catalysed by lipoyl-[GcvH]:protein N-lipoyltransferase: lpl2 (Nmlp_2961).
(R)-Lipoate => Lipoyl-AMP. ATP + (R)-Lipoate <=> Diphosphate + Lipoyl-AMP (R07770, EC 6.3.1.20). Catalysed by lipoate---protein ligase: lpl1 (Nmlp_3692).
Octanoic acid => [Lipoyl-carrier protein E2]-N6-octanoyl-L-lysine. ATP + Octanoic acid + Lipoyl-carrier protein E2 <=> [Lipoyl-carrier protein E2]-N6-octanoyl-L-lysine + AMP + Diphosphate (R12429, EC 6.3.1.20). Catalysed by lipoate---protein ligase: lpl1.
(R)-Lipoate => Lipoylprotein. ATP + (R)-Lipoate + Glycine cleavage system H <=> Lipoylprotein + AMP + Diphosphate (R12433, EC 6.3.1.20). Catalysed by lipoate---protein ligase: lpl1.
Dihydrolipoate => Dihydrolipoyl-AMP. ATP + Dihydrolipoate <=> Dihydrolipoyl-AMP + Diphosphate (R12434). Catalysed by lipoate---protein ligase: lpl1.
(R)-Lipoate => Enzyme N6-(lipoyl)lysine. ATP + (R)-Lipoate + Lipoyl-carrier protein E2 <=> Enzyme N6-(lipoyl)lysine + AMP + Diphosphate (R12449, EC 6.3.1.20). Catalysed by lipoate---protein ligase: lpl1.

Modules complete in this genome
Pyruvate oxidation, pyruvate => acetyl-CoA (M00307)
